Propanoate metabolism - Thermosynechococcus sichuanensis
KEGG pathway tsq00640
Organism: Thermosynechococcus sichuanensis (Prokaryotes > Bacteria > Cyanobacteriota > Thermosynechococcus)
Projected from a reference pathway through KEGG orthologs, so not all of it need apply to this organism.
Only part of this genome's gene assignments is listed here.
Class: Metabolism > Carbohydrate metabolism

Reactions
- Oxaloacetate + Propanoyl-CoA <=> 2-Methylcitrate. 2-Methylcitrate + CoA <=> Propanoyl-CoA + Oxaloacetate + H2O (R00931, EC 2.3.3.5). Catalysed by 2-methylcitrate synthase: D3A95_12570.
- (Z)-But-2-ene-1,2,3-tricarboxylate <=> (2S,3R)-3-Hydroxybutane-1,2,3-tricarboxylate. (2S,3R)-3-Hydroxybutane-1,2,3-tricarboxylate <=> (Z)-But-2-ene-1,2,3-tricarboxylate + H2O (R04425, EC 4.2.1.99). Catalysed by aconitate hydratase 2 / 2-methylisocitrate dehydratase: acnB (D3A95_01720).
- Propanoyl-CoA <=> Propionyladenylate. Propionyladenylate + CoA <=> AMP + Propanoyl-CoA (R00926, EC 6.2.1.1). Catalysed by acetyl-CoA synthetase: acs (D3A95_04110).
- Propionyladenylate <=> Propanoate. ATP + Propanoate <=> Diphosphate + Propionyladenylate (R01354, EC 6.2.1.1). Catalysed by acetyl-CoA synthetase: acs.
- 2-Oxobutanoate <=> Propanoyl-CoA. 2-Oxobutanoate + CoA <=> Propanoyl-CoA + Formate (R06987, EC 2.3.1.54). Catalysed by formate C-acetyltransferase: pflB (D3A95_04205).
- Enzyme N6-(dihydrolipoyl)lysine => Enzyme N6-(lipoyl)lysine. Enzyme N6-(dihydrolipoyl)lysine + NAD+ <=> Enzyme N6-(lipoyl)lysine + NADH + H+ (R07618, EC 1.8.1.4). Catalysed by dihydrolipoyl dehydrogenase: lpdA (D3A95_04015).
- Acetyl-CoA => Malonyl-CoA. ATP + Acetyl-CoA + HCO3- <=> ADP + Orthophosphate + Malonyl-CoA (R00742, EC 6.4.1.2). Catalysed by acetyl-CoA carboxylase, biotin carboxylase subunit: accC (D3A95_10545); acetyl-CoA carboxylase biotin carboxyl carrier protein: accB (D3A95_12230).
